Protein export - Verticillium dahliae
KEGG pathway vda03060
Organism: Verticillium dahliae (Eukaryotes > Fungi > Ascomycetes > Sordariomycetes)
Projected from a reference pathway through KEGG orthologs, so not all of it need apply to this organism.
Class: Genetic Information Processing > Folding, sorting and degradation

Genes
  VDAG_09328: mitochondrial import protein [K03217]
  VDAG_09300: srp54-like protein [K03106; EC 3.6.5.4]
  VDAG_05083: transport protein SEC61 subunit alpha [K10956]
  VDAG_01068: hypothetical protein [K09481]
  VDAG_02486: hypothetical protein [K07342]
  VDAG_00577: translocation protein sec62 [K12275]
  VDAG_03568: translocation protein sec63 [K09540]
  VDAG_05516: 78 kDa glucose-regulated protein [K09490; EC 5.6.1.10]
  VDAG_09435: hypothetical protein [K03104]
  VDAG_04567: TPR Domain containing protein [K03108]
  VDAG_00443: hypothetical protein [K03107]
  VDAG_01862: signal recognition particle receptor subunit alpha [K13431]
  VDAG_03668: hypothetical protein [K12272]
  VDAG_00027: arsenical pump-driving ATPase [K01551; EC 7.3.2.7, 7.3.-.-]
  VDAG_08440: DUF410 domain-containing protein [K23387]
  VDAG_08896: hypothetical protein [K23388]
  VDAG_07883: TPR repeat protein [K16365]
  VDAG_08921: hypothetical protein [K22386]
  VDAG_05869: DUF788 domain-containing protein [K27164]
  VDAG_07097: inorganic phosphate transport protein PHO88 [K27165]
  VDAG_06302: microsomal signal peptidase 12kDa subunit [K12946; EC 3.4.-.-]
  VDAG_03278: hypothetical protein [K12947; EC 3.4.-.-]
  VDAG_01385: hypothetical protein [K12948; EC 3.4.-.-]
  VDAG_07788: microsomal signal peptidase 18 kDa subunit [K13280; EC 3.4.21.89]
  VDAG_09265: hypothetical protein [K09647; EC 3.4.21.-]
  VDAG_01929: mitochondrial inner membrane protease subunit 2 [K09648; EC 3.4.21.-]
